# LOC107431760 targets

Organism: Ziziphus jujuba
Source: PlantRegMap
Method: promoter motif matches that lie in conserved elements or pass the FunTFBS conservation filter

Targets with a functional binding site (FunTFBS) (9):
LOC107406082, LOC107410808, LOC107417034, LOC107419591, LOC107420657, LOC107420691, LOC107421556, LOC107424342, LOC107435935

Targets with a motif in a conserved element (32):
LOC107404881, LOC107408659, LOC107413817, LOC107414544, LOC107415080, LOC107416174, LOC107416326, LOC107417215, LOC107417622, LOC107418445, LOC107419127, LOC107419680, LOC107420413, LOC107420692, LOC107421273, LOC107423296, LOC107423752, LOC107423754, LOC107424890, LOC107426490, LOC107426883, LOC107427933, LOC107431459, LOC107431460, LOC107432035,
LOC107433285, LOC107433290, LOC107433747, LOC107434094, LOC107434963, TRNAI-UAU, TRNAW-CCA

Product: protein tesmin/TSO1-like CXC 5
